Bacterial secretion system - Dactylosporangium aurantiacum
KEGG pathway daur03070
Organism: Dactylosporangium aurantiacum (Prokaryotes > Bacteria > Actinomycetota > Dactylosporangium)
Projected from a reference pathway through KEGG orthologs, so not all of it need apply to this organism.
Class: Environmental Information Processing > Membrane transport

[Genes]
- secD (Daura_40890): protein translocase subunit SecD [K03072]
- secF (Daura_40885): protein translocase subunit SecF [K03074]
- secG (Daura_09510): preprotein translocase subunit SecG [K03075]
- secY (Daura_47980): preprotein translocase subunit SecY [K03076]
- yidC (Daura_10665): membrane protein insertase YidC [K03217]
- secA2 (Daura_11490): accessory Sec system translocase SecA2 [K03070; EC 7.4.2.8]
- secA (Daura_46715): preprotein translocase subunit SecA [K03070; EC 7.4.2.8]
- ftsY (Daura_07670): signal recognition particle-docking protein FtsY [K03110]
- ffh (Daura_07695): signal recognition particle protein [K03106; EC 3.6.5.4]
- tatA (Daura_36865): Sec-independent protein translocase subunit TatA [K03116]
- tatC (Daura_36860): twin-arginine translocase subunit TatC [K03118]
